Organism: Rhizobium pisi. Proteins placed by automatic annotation (unreviewed entries).

Sub-pathway: pyridoxine 5'-phosphate from D-erythrose 4-phosphate
Step 4 of 5: 4-hydroxythreonine-4-phosphate dehydrogenase (EC 1.1.1.262). Genes: pdxA (FHS26_004076, A0A3R9ACT6)
  4-(phosphooxy)-L-threonine + NAD(+) = 3-amino-2-oxopropyl phosphate + CO2 + NADH [RHEA:32275]
Step 5 of 5: pyridoxine 5'-phosphate synthase (EC 2.6.99.2). Genes: pdxJ (FHS26_001015, A0A427N636)
  3-amino-2-oxopropyl phosphate + 1-deoxy-D-xylulose 5-phosphate = pyridoxine 5'-phosphate + phosphate + 2 H2O + H(+) [RHEA:15265]

Pathway: pyridoxine 5'-phosphate biosynthesis (cofactor biosynthesis) in Rhizobium pisi.
